One subsystem of EMBL GEMs Desulfitibacter alkalitolerans DSM 16504, a genome-scale metabolic model of Desulfitibacter alkalitolerans DSM 16504: 6 reactions and 5 genes.
The model file names no subsystems; reactions are grouped by the subsystem or pathway that their identifiers have in BiGG, VMH, KEGG or MetaCyc, so a group may be only a fragment of its pathway.

1. Adenylate kinase (Inorganic triphosphate), EC 2.7.4.3
   AMP + Inorganic triphosphate <=> ADP + Diphosphate  (cytosol)
   Genes: WP_028308922.1

2. CMP deaminase, EC 3.5.4.12
   CMP + H+ + H2O => Ammonium + UMP  (cytosol)
   Genes: WP_028309818.1

3. CTP synthase  NH3, EC 6.3.4.2
   ATP + Ammonium + UTP => ADP + CTP + 2 H+ + Phosphate  (cytosol)
   Genes: WP_051533721.1

4. 5-Methylcytosine aminohydrolase, EC 3.5.4.1
   H+ + H2O + 5-Methylcytosine <=> Ammonium + Thymine  (cytosol)
   Genes: WP_035269727.1

5. Nicotinamide adenine dinucleotide phosphate cyclase
   NADP+ => NMN + 3',5'-cyclic adenosine monophosphate-2'-phosphate  (cytosol)
   Genes: WP_084295457.1

6. 3',5'-cyclic adenylate-2'-phosphate 2'-phosphatase
   H2O + 3',5'-cyclic adenosine monophosphate-2'-phosphate => CAMP + H+ + Phosphate  (cytosol)

Genes: WP_028308922.1, WP_028309818.1, WP_051533721.1, WP_035269727.1, WP_084295457.1

Subsystem: Nucleotide Metabolism